Pathway: Fatty acid degradation - Pyrococcus abyssi
KEGG pathway pab00071
Organism: Pyrococcus abyssi (Prokaryotes > Archaea > Methanobacteriota > Pyrococcus)
The steps and any description are KEGG's general ones. This genome's genes are matched to them by orthology.
Class: Metabolism > Lipid metabolism

Reactions:
- 3-Oxohexanoyl-CoA <=> Butanoyl-CoA + Acetyl-CoA. Acetyl-CoA + Butanoyl-CoA <=> CoA + 3-Oxohexanoyl-CoA (R01177, EC 2.3.1.9). Catalysed by acetyl-CoA C-acetyltransferase: acaB (PAB0907).
- Acetoacetyl-CoA <=> Acetyl-CoA. 2 Acetyl-CoA <=> CoA + Acetoacetyl-CoA (R00238, EC 2.3.1.9). Catalysed by acetyl-CoA C-acetyltransferase: acaB.
